One subsystem of EMBL GEMs Rhodococcus defluvii Ca11, a genome-scale metabolic model of Rhodococcus defluvii Ca11: 91 reactions and 48 genes.
The model file names no subsystems; reactions are grouped by the subsystem or pathway that their identifiers have in BiGG, VMH, KEGG or MetaCyc, so a group may be only a fragment of its pathway.

1. 3-oxoacyl-[acyl-carrier-protein] reductase (n-C4:0), EC 1.1.1.100
   Acetoacetyl-ACP + H+ + NADPH ⇌ (3R)-3-Hydroxyacyl-[acyl-carrier protein] + NADP+  (cytosol)
   Genes: WP_031936344.1 or WP_031937182.1 or WP_031937602.1 or WP_031937843.1 or WP_031937887.1 or WP_031939681.1

2. 3-hydroxyacyl-[acyl-carrier-protein] dehydratase (n-C4:0), EC 4.2.1.58
   (3R)-3-Hydroxyacyl-[acyl-carrier protein] → But-2-enoyl-[acyl-carrier protein] + H2O  (cytosol)

3. Enoyl-[acyl-carrier-protein] reductase (NADH) (n-C4:0), EC 2.3.1.-
   But-2-enoyl-[acyl-carrier protein] + H+ + NADH → Butyryl-ACP (n-C4:0ACP) + NAD+  (cytosol)
   Genes: WP_031937157.1

4. 3-oxoacyl-[acyl-carrier-protein] synthase (n-C6:0), EC 2.3.1.86
   Butyryl-ACP (n-C4:0ACP) + H+ + Malonyl-[acyl-carrier protein] → 3-Oxohexanoyl-[acyl-carrier protein] + Acyl carrier protein + CO2  (cytosol)
   Genes: WP_031939169.1

5. 3-oxoacyl-[acyl-carrier-protein] reductase (n-C6:0), EC 2.3.1.86
   3-Oxohexanoyl-[acyl-carrier protein] + H+ + NADPH ⇌ (R)-3-Hydroxyhexanoyl-[acyl-carrier protein] + NADP+  (cytosol)
   Genes: WP_031936344.1 or WP_031937182.1 or WP_031937602.1 or WP_031937843.1 or WP_031937887.1 or WP_031939681.1

6. 3-hydroxyacyl-[acyl-carrier-protein] dehydratase (n-C6:0), EC 4.2.1.59
   (R)-3-Hydroxyhexanoyl-[acyl-carrier protein] → H2O + Trans-Hex-2-enoyl-[acyl-carrier protein]  (cytosol)

7. Enoyl-[acyl-carrier-protein] reductase (NADH) (n-C6:0), EC 2.3.1.-
   H+ + NADH + Trans-Hex-2-enoyl-[acyl-carrier protein] → Hexanoyl-ACP (n-C6:0ACP) + NAD+  (cytosol)
   Genes: WP_031937157.1

8. 3-oxoacyl-[acyl-carrier-protein] synthase (n-C8:0), EC 2.3.1.86
   H+ + Hexanoyl-ACP (n-C6:0ACP) + Malonyl-[acyl-carrier protein] → 3-Oxooctanoyl-[acyl-carrier protein] + Acyl carrier protein + CO2  (cytosol)
   Genes: WP_031939169.1

9. 3-oxoacyl-[acyl-carrier-protein] reductase (n-C8:0), EC 2.3.1.86
   3-Oxooctanoyl-[acyl-carrier protein] + H+ + NADPH ⇌ (R)-3-Hydroxyoctanoyl-[acyl-carrier protein] + NADP+  (cytosol)
   Genes: WP_031936344.1 or WP_031937182.1 or WP_031937602.1 or WP_031937843.1 or WP_031937887.1 or WP_031939681.1

10. 3-hydroxyacyl-[acyl-carrier-protein] dehydratase (n-C8:0), EC 4.2.1.59
   (R)-3-Hydroxyoctanoyl-[acyl-carrier protein] → H2O + Trans-Oct-2-enoyl-[acyl-carrier protein]  (cytosol)

11. Enoyl-[acyl-carrier-protein] reductase (NADH) (n-C8:0), EC 2.3.1.-
   H+ + NADH + Trans-Oct-2-enoyl-[acyl-carrier protein] → NAD+ + Octanoyl-ACP (n-C8:0ACP)  (cytosol)
   Genes: WP_031937157.1

12. 3-oxoacyl-[acyl-carrier-protein] synthase (n-C10:0), EC 2.3.1.86
   H+ + Malonyl-[acyl-carrier protein] + Octanoyl-ACP (n-C8:0ACP) → 3-Oxodecanoyl-[acyl-carrier protein] + Acyl carrier protein + CO2  (cytosol)
   Genes: WP_031939169.1

13. 3-oxoacyl-[acyl-carrier-protein] reductase (n-C10:0), EC 2.3.1.86
   3-Oxodecanoyl-[acyl-carrier protein] + H+ + NADPH ⇌ (R)-3-Hydroxydecanoyl-[acyl-carrier protein] + NADP+  (cytosol)
   Genes: WP_031936344.1 or WP_031937182.1 or WP_031937602.1 or WP_031937843.1 or WP_031937887.1 or WP_031939681.1

14. 3-hydroxyacyl-[acyl-carrier-protein] dehydratase (n-C10:0), EC 4.2.1.59
   (R)-3-Hydroxydecanoyl-[acyl-carrier protein] → H2O + Trans-Dec-2-enoyl-[acyl-carrier protein]  (cytosol)

15. Enoyl-[acyl-carrier-protein] reductase (NADH) (n-C10:0), EC 2.3.1.-
   H+ + NADH + Trans-Dec-2-enoyl-[acyl-carrier protein] → Decanoyl-ACP (n-C10:0ACP) + NAD+  (cytosol)
   Genes: WP_031937157.1

16. 3-oxoacyl-[acyl-carrier-protein] synthase (n-C12:0), EC 2.3.1.86
   Decanoyl-ACP (n-C10:0ACP) + H+ + Malonyl-[acyl-carrier protein] → 3-Oxododecanoyl-[acyl-carrier protein] + Acyl carrier protein + CO2  (cytosol)
   Genes: WP_031939169.1

17. 3-oxoacyl-[acyl-carrier-protein] reductase (n-C12:0), EC 2.3.1.86
   3-Oxododecanoyl-[acyl-carrier protein] + H+ + NADPH ⇌ (R)-3-Hydroxydodecanoyl-[acyl-carrier protein] + NADP+  (cytosol)
   Genes: WP_031936344.1 or WP_031937182.1 or WP_031937602.1 or WP_031937843.1 or WP_031937887.1 or WP_031939681.1

18. 3-hydroxyacyl-[acyl-carrier-protein] dehydratase (n-C12:0), EC 4.2.1.59
   (R)-3-Hydroxydodecanoyl-[acyl-carrier protein] → H2O + Trans-Dodec-2-enoyl-[acyl-carrier protein]  (cytosol)

19. Enoyl-[acyl-carrier-protein] reductase (NADH) (n-C12:0), EC 2.3.1.-
   H+ + NADH + Trans-Dodec-2-enoyl-[acyl-carrier protein] → Dodecanoyl-ACP (n-C12:0ACP) + NAD+  (cytosol)
   Genes: WP_031937157.1

20. 3-oxoacyl-[acyl-carrier-protein] synthase (n-C14:0), EC 2.3.1.86
   Dodecanoyl-ACP (n-C12:0ACP) + H+ + Malonyl-[acyl-carrier protein] → 3-Oxotetradecanoyl-[acyl-carrier protein] + Acyl carrier protein + CO2  (cytosol)
   Genes: WP_031939169.1

21. 3-oxoacyl-[acyl-carrier-protein] reductase (n-C14:0), EC 2.3.1.86
   3-Oxotetradecanoyl-[acyl-carrier protein] + H+ + NADPH ⇌ (R)-3-Hydroxytetradecanoyl-[acyl-carrier protein] + NADP+  (cytosol)
   Genes: WP_031936344.1 or WP_031937182.1 or WP_031937602.1 or WP_031937843.1 or WP_031937887.1 or WP_031939681.1

22. 3-hydroxyacyl-[acyl-carrier-protein] dehydratase (n-C14:0), EC 4.2.1.59
   (R)-3-Hydroxytetradecanoyl-[acyl-carrier protein] → H2O + Trans-Tetradec-2-enoyl-[acyl-carrier protein]  (cytosol)

23. Enoyl-[acyl-carrier-protein] reductase (NADH) (n-C14:0), EC 2.3.1.-
   H+ + NADH + Trans-Tetradec-2-enoyl-[acyl-carrier protein] → Myristoyl-ACP (n-C14:0ACP) + NAD+  (cytosol)
   Genes: WP_031937157.1

24. 3-oxoacyl-[acyl-carrier-protein] synthase (n-C16:0), EC 2.3.1.86
   H+ + Malonyl-[acyl-carrier protein] + Myristoyl-ACP (n-C14:0ACP) → 3-Oxohexadecanoyl-[acyl-carrier protein] + Acyl carrier protein + CO2  (cytosol)
   Genes: WP_031939169.1

25. 3-oxoacyl-[acyl-carrier-protein] reductase (n-C16:0), EC 2.3.1.86
   3-Oxohexadecanoyl-[acyl-carrier protein] + H+ + NADPH ⇌ R-3-hydroxypalmitoyl-[acyl-carrier protein] + NADP+  (cytosol)
   Genes: WP_031936344.1 or WP_031937182.1 or WP_031937602.1 or WP_031937843.1 or WP_031937887.1 or WP_031939681.1

26. 3-hydroxyacyl-[acyl-carrier-protein] dehydratase (n-C16:0), EC 4.2.1.59
   R-3-hydroxypalmitoyl-[acyl-carrier protein] → H2O + Trans-Hexadec-2-enoyl-[acyl-carrier protein]  (cytosol)

27. Enoyl-[acyl-carrier-protein] reductase (NADH) (n-C16:0), EC 1.3.1.9
   H+ + NADH + Trans-Hexadec-2-enoyl-[acyl-carrier protein] → NAD+ + Palmitoyl-ACP (n-C16:0ACP)  (cytosol)
   Genes: WP_031937157.1

28. 3-oxoacyl-[acyl-carrier-protein] synthase (n-C18:0), EC 2.3.1.41
   H+ + Malonyl-[acyl-carrier protein] + Palmitoyl-ACP (n-C16:0ACP) → 3-Oxooctadecanoyl-[acyl-carrier protein] + Acyl carrier protein + CO2  (cytosol)
   Genes: WP_031939169.1

29. 3-oxoacyl-[acyl-carrier-protein] reductase (n-C18:0), EC 1.1.1.100
   3-Oxooctadecanoyl-[acyl-carrier protein] + H+ + NADPH ⇌ (R)-3-Hydroxyoctadecanoyl-[acyl-carrier protein] + NADP+  (cytosol)
   Genes: WP_031936344.1 or WP_031937182.1 or WP_031937602.1 or WP_031937843.1 or WP_031937887.1 or WP_031939681.1

30. 3-hydroxyacyl-[acyl-carrier-protein] dehydratase (n-C18:0), EC 4.2.1.61
   (R)-3-Hydroxyoctadecanoyl-[acyl-carrier protein] → H2O + Trans-octadec-2-enoyl-[acyl-carrier protein]  (cytosol)

31. Enoyl-[acyl-carrier-protein] reductase (NADH) (n-C18:0), EC 1.3.1.9
   H+ + NADH + Trans-octadec-2-enoyl-[acyl-carrier protein] → NAD+ + Octadecanoyl-ACP (n-C18:0ACP)  (cytosol)
   Genes: WP_031937157.1

32. Trans-2-decenoyl-ACP isomerase
   Trans-Dec-2-enoyl-[acyl-carrier protein] ⇌ Cis-dec-3-enoyl-[acyl-carrier protein] (n-C10:1)  (cytosol)

33. 3-oxoacyl-[acyl-carrier-protein] synthase (n-C12:1), EC 2.3.1.41
   Cis-dec-3-enoyl-[acyl-carrier protein] (n-C10:1) + H+ + Malonyl-[acyl-carrier protein] → 3-oxo-cis-dodec-5-enoyl-[acyl-carrier protein] + Acyl carrier protein + CO2  (cytosol)
   Genes: WP_031939169.1

34. 3-oxoacyl-[acyl-carrier-protein] reductase (n-C12:1), EC 1.1.1.100
   3-oxo-cis-dodec-5-enoyl-[acyl-carrier protein] + H+ + NADPH → (R)-3-hydroxy-cis-dodec-5-enoyl-[acyl-carrier protein] + NADP+  (cytosol)
   Genes: WP_031936344.1 or WP_031937182.1 or WP_031937602.1 or WP_031937843.1 or WP_031937887.1 or WP_031939681.1

35. 3-hydroxyacyl-[acyl-carrier-protein] dehydratase (n-C12:1), EC 4.2.1.61
   (R)-3-hydroxy-cis-dodec-5-enoyl-[acyl-carrier protein] → H2O + Trans-3-cis-5-dodecenoyl-[acyl-carrier protein]  (cytosol)

36. Enoyl-[acyl-carrier-protein] reductase (NADH) (n-C12:1), EC 1.3.1.9
   H+ + NADH + Trans-3-cis-5-dodecenoyl-[acyl-carrier protein] → Cis-dodec-5-enoyl-[acyl-carrier protein] (n-C12:1) + NAD+  (cytosol)
   Genes: WP_031937157.1

37. 3-oxoacyl-[acyl-carrier-protein] synthase (n-C14:1), EC 2.3.1.41
   Cis-dodec-5-enoyl-[acyl-carrier protein] (n-C12:1) + H+ + Malonyl-[acyl-carrier protein] → 3-oxo-cis-myristol-7-eoyl-[acyl-carrier protein] + Acyl carrier protein + CO2  (cytosol)
   Genes: WP_031939169.1

38. 3-oxoacyl-[acyl-carrier-protein] reductase (n-C14:1), EC 1.1.1.100
   3-oxo-cis-myristol-7-eoyl-[acyl-carrier protein] + H+ + NADPH → (R)-3-hydroxy-cis-myristol-7-eoyl-[acyl-carrier protein] + NADP+  (cytosol)
   Genes: WP_031936344.1 or WP_031937182.1 or WP_031937602.1 or WP_031937843.1 or WP_031937887.1 or WP_031939681.1

39. 3-hydroxyacyl-[acyl-carrier-protein] dehydratase (n-C14:1), EC 4.2.1.61
   (R)-3-hydroxy-cis-myristol-7-eoyl-[acyl-carrier protein] → H2O + Trans-3-cis-7-myristoleoyl-[acyl-carrier protein]  (cytosol)

40. Enoyl-[acyl-carrier-protein] reductase (NADH) (n-C14:1), EC 1.3.1.9
   H+ + NADH + Trans-3-cis-7-myristoleoyl-[acyl-carrier protein] → NAD+ + Cis-tetradec-7-enoyl-[acyl-carrier protein] (n-C14:1)  (cytosol)
   Genes: WP_031937157.1

41. 3-oxoacyl-[acyl-carrier-protein] synthase (n-C16:1), EC 2.3.1.41
   H+ + Malonyl-[acyl-carrier protein] + Cis-tetradec-7-enoyl-[acyl-carrier protein] (n-C14:1) → 3-oxo-cis-palm-9-eoyl-[acyl-carrier protein] + Acyl carrier protein + CO2  (cytosol)
   Genes: WP_031939169.1

42. 3-oxoacyl-[acyl-carrier-protein] reductase (n-C16:1), EC 1.1.1.100
   3-oxo-cis-palm-9-eoyl-[acyl-carrier protein] + H+ + NADPH → (R)-3-hydroxy-cis-palm-9-eoyl-[acyl-carrier protein] + NADP+  (cytosol)
   Genes: WP_031936344.1 or WP_031937182.1 or WP_031937602.1 or WP_031937843.1 or WP_031937887.1 or WP_031939681.1

43. 3-hydroxyacyl-[acyl-carrier-protein] dehydratase (n-C16:1), EC 4.2.1.61
   (R)-3-hydroxy-cis-palm-9-eoyl-[acyl-carrier protein] → H2O + Trans-3-cis-9-palmitoleoyl-[acyl-carrier protein]  (cytosol)

44. Enoyl-[acyl-carrier-protein] reductase (NADH) (n-C16:1), EC 1.3.1.9
   H+ + NADH + Trans-3-cis-9-palmitoleoyl-[acyl-carrier protein] → Cis-hexadec-9-enoyl-[acyl-carrier protein] (n-C16:1) + NAD+  (cytosol)
   Genes: WP_031937157.1

45. 3-oxoacyl-[acyl-carrier-protein] synthase (n-C18:1), EC 2.3.1.179
   H+ + Cis-hexadec-9-enoyl-[acyl-carrier protein] (n-C16:1) + Malonyl-[acyl-carrier protein] → 3-oxo-cis-vacc-11-enoyl-[acyl-carrier protein] + Acyl carrier protein + CO2  (cytosol)
   Genes: WP_031939169.1

46. 3-oxoacyl-[acyl-carrier-protein] reductase (n-C18:1), EC 1.1.1.100
   3-oxo-cis-vacc-11-enoyl-[acyl-carrier protein] + H+ + NADPH → (R)-3-hydroxy-cis-vacc-11-enoyl-[acyl-carrier protein] + NADP+  (cytosol)
   Genes: WP_031936344.1 or WP_031937182.1 or WP_031937602.1 or WP_031937843.1 or WP_031937887.1 or WP_031939681.1

47. 3-hydroxyacyl-[acyl-carrier-protein] dehydratase (n-C18:1), EC 4.2.1.61
   (R)-3-hydroxy-cis-vacc-11-enoyl-[acyl-carrier protein] → H2O + Trans-3-cis-11-vacceoyl-[acyl-carrier protein]  (cytosol)

48. Enoyl-[acyl-carrier-protein] reductase (NADH) (n-C18:1), EC 1.3.1.9
   H+ + NADH + Trans-3-cis-11-vacceoyl-[acyl-carrier protein] → NAD+ + Cis-octadec-11-enoyl-[acyl-carrier protein] (n-C18:1)  (cytosol)
   Genes: WP_031937157.1

49. D-alanine-D-alanine ligase (reversible), EC 6.3.2.4
   2 D-Alanine + ATP ⇌ ADP + D-Alanyl-D-alanine + H+ + Phosphate  (cytosol)

50. UDP-N-acetylmuramoyl-L-alanyl-D-glutamyl-meso-2,6-diaminopimeloyl-D-alanyl-D-alanine synthetase, EC 6.3.2.10
   D-Alanyl-D-alanine + ATP + UDP-N-acetylmuramoyl-L-alanyl-D-gamma-glutamyl-meso-2,6-diaminopimelate → ADP + H+ + Phosphate + UDP-N-acetylmuramoyl-L-alanyl-D-glutamyl-meso-2,6-diaminopimeloyl-D-alanyl-D-alanine  (cytosol)
   Genes: WP_031937082.1

51. Phospho-N-acetylmuramoyl-pentapeptide-transferase (meso-2,6-diaminopimelate), EC 2.7.8.13
   Undecaprenyl phosphate + UDP-N-acetylmuramoyl-L-alanyl-D-glutamyl-meso-2,6-diaminopimeloyl-D-alanyl-D-alanine → Undecaprenyl-diphospho-N-acetylmuramoyl-L-alanyl-D-glutamyl-meso-2,6-diaminopimeloyl-D-alanyl-D-alanine + UMP  (cytosol)
   Genes: WP_031937083.1

52. UDP-N-acetylglucosamine-N-acetylmuramyl-(pentapeptide)pyrophosphoryl-undecaprenol N-acetylglucosamine transferase, EC 2.4.1.227
   UDP-N-acetyl-D-glucosamine + Undecaprenyl-diphospho-N-acetylmuramoyl-L-alanyl-D-glutamyl-meso-2,6-diaminopimeloyl-D-alanyl-D-alanine → H+ + Undecaprenyl-diphospho-N-acetylmuramoyl-(N-acetylglucosamine)-L-ala-D-glu-meso-2,6-diaminopimeloyl-D-ala-D-ala + UDP  (cytosol)
   Genes: WP_031937086.1

53. Ethanolamine ammonia-lyase, EC 4.3.1.7
   Ethanolamine → Acetaldehyde + Ammonium  (cytosol)
   Genes: WP_031937731.1 and WP_031937732.1

54. Fatty-acid-CoA ligase (decanoate transport via vectoral Co-A coupling)
   ATP [cytosol] + CoA [cytosol] + Decanoate (n-C10:0) [periplasm] + H+ [periplasm] → AMP [cytosol] + Decanoyl-CoA (n-C10:0CoA) [cytosol] + H+ [cytosol] + Diphosphate [cytosol]
   Genes: WP_031936817.1 or WP_031938543.1 or WP_031938588.1 or WP_031938724.1 or WP_031939625.1 or WP_031939992.1 or WP_031940338.1 or WP_031940453.1 or WP_031940460.1 or WP_051918618.1 or WP_051919118.1

55. Fatty-acid-CoA ligase (dodecanoate transport via vectoral Co-A coupling)
   ATP [cytosol] + CoA [cytosol] + Dodecanoate (n-C12:0) [periplasm] + H+ [periplasm] → AMP [cytosol] + Dodecanoyl-CoA (n-C12:0CoA) [cytosol] + H+ [cytosol] + Diphosphate [cytosol]
   Genes: WP_031936817.1 or WP_031938543.1 or WP_031938588.1 or WP_031938724.1 or WP_031939625.1 or WP_031939992.1 or WP_031940338.1 or WP_031940453.1 or WP_031940460.1 or WP_051918618.1 or WP_051919118.1

56. Fatty-acid-CoA ligase (tetradecanoate transport via vectoral Co-A coupling)
   ATP [cytosol] + CoA [cytosol] + H+ [periplasm] + Tetradecanoate (n-C14:0) [periplasm] → AMP [cytosol] + H+ [cytosol] + Diphosphate [cytosol] + Tetradecanoyl-CoA (n-C14:0CoA) [cytosol]
   Genes: WP_031936817.1 or WP_031938543.1 or WP_031938588.1 or WP_031938724.1 or WP_031939625.1 or WP_031939992.1 or WP_031940338.1 or WP_031940453.1 or WP_031940460.1 or WP_051918618.1 or WP_051919118.1

57. Fatty-acid-CoA thioesterase (tetradecanoate), EC 3.1.2.2
   H2O + Tetradecanoyl-CoA (n-C14:0CoA) → CoA + H+ + Tetradecanoate (n-C14:0)  (cytosol)
   Genes: WP_031938894.1

58. Fatty-acid-CoA ligase (tetradecenoate transport via vectoral Co-A coupling)
   ATP [cytosol] + CoA [cytosol] + H+ [periplasm] + Tetradecenoate (n-C14:1) [periplasm] → AMP [cytosol] + H+ [cytosol] + Diphosphate [cytosol] + Tetradecenoyl-CoA (n-C14:1CoA) [cytosol]
   Genes: WP_031936817.1 or WP_031938588.1 or WP_031938724.1 or WP_031939625.1 or WP_031940338.1 or WP_031940453.1 or WP_031940460.1 or WP_051918618.1 or WP_051919118.1

59. Fatty-acid-CoA ligase (hexadecanoate transport via vectoral Co-A coupling)
   ATP [cytosol] + CoA [cytosol] + H+ [periplasm] + Hexadecanoate (n-C16:0) [periplasm] → AMP [cytosol] + H+ [cytosol] + Palmitoyl-CoA (n-C16:0CoA) [cytosol] + Diphosphate [cytosol]
   Genes: WP_031936817.1 or WP_031938543.1 or WP_031938588.1 or WP_031938724.1 or WP_031939625.1 or WP_031939992.1 or WP_031940338.1 or WP_031940453.1 or WP_031940460.1 or WP_051918618.1 or WP_051919118.1

60. Fatty-acid-CoA thioesterase (hexadecanoate), EC 3.1.2.22
   H2O + Palmitoyl-CoA (n-C16:0CoA) → CoA + H+ + Hexadecanoate (n-C16:0)  (cytosol)
   Genes: WP_031938894.1

61. Fatty-acid-CoA ligase (hexadecenoate transport via vectoral Co-A coupling)
   ATP [cytosol] + CoA [cytosol] + H+ [periplasm] + Hexadecenoate (n-C16:1) [periplasm] → AMP [cytosol] + H+ [cytosol] + Hexadecenoyl-CoA (n-C16:1CoA) [cytosol] + Diphosphate [cytosol]
   Genes: WP_031936817.1 or WP_031938588.1 or WP_031938724.1 or WP_031939625.1 or WP_031940338.1 or WP_031940453.1 or WP_031940460.1 or WP_051918618.1 or WP_051919118.1

62. Fatty-acid-CoA ligase (octadecanoate transport via vectoral Co-A coupling)
   ATP [cytosol] + CoA [cytosol] + H+ [periplasm] + Octadecanoate (n-C18:0) [periplasm] → AMP [cytosol] + H+ [cytosol] + Diphosphate [cytosol] + Stearoyl-CoA (n-C18:0CoA) [cytosol]
   Genes: WP_031936817.1 or WP_031938588.1 or WP_031938724.1 or WP_031939625.1 or WP_031940338.1 or WP_031940453.1 or WP_031940460.1 or WP_051918618.1 or WP_051919118.1

63. Fatty-acid-CoA thioesterase (octadecanoate), EC 3.1.2.2
   H2O + Stearoyl-CoA (n-C18:0CoA) → CoA + H+ + Octadecanoate (n-C18:0)  (cytosol)
   Genes: WP_031938894.1

64. Fatty-acid-CoA ligase (octadecenoate transport via vectoral Co-A coupling)
   ATP [cytosol] + CoA [cytosol] + H+ [periplasm] + Octadecenoate (n-C18:1) [periplasm] → AMP [cytosol] + H+ [cytosol] + Octadecenoyl-CoA (n-C18:1CoA) [cytosol] + Diphosphate [cytosol]
   Genes: WP_031936817.1 or WP_031938588.1 or WP_031938724.1 or WP_031939625.1 or WP_031940338.1 or WP_031940453.1 or WP_031940460.1 or WP_051918618.1 or WP_051919118.1

65. Fatty-acid-CoA ligase (hexanoate transport via vectoral Co-A coupling)
   ATP [cytosol] + CoA [cytosol] + H+ [periplasm] + Hexanoate (n-C6:0) [periplasm] → AMP [cytosol] + H+ [cytosol] + Hexanoyl-CoA (n-C6:0CoA) [cytosol] + Diphosphate [cytosol]
   Genes: WP_031936817.1 or WP_031938543.1 or WP_031938588.1 or WP_031938724.1 or WP_031939625.1 or WP_031939992.1 or WP_031940338.1 or WP_031940453.1 or WP_031940460.1 or WP_051918618.1 or WP_051919118.1

66. Fatty-acid-CoA ligase (octanoate transport via vectoral Co-A coupling)
   ATP [cytosol] + CoA [cytosol] + H+ [periplasm] + Octanoate (n-C8:0) [periplasm] → AMP [cytosol] + H+ [cytosol] + Octanoyl-CoA (n-C8:0CoA) [cytosol] + Diphosphate [cytosol]
   Genes: WP_031936817.1 or WP_031938543.1 or WP_031938588.1 or WP_031938724.1 or WP_031939625.1 or WP_031939992.1 or WP_031940338.1 or WP_031940453.1 or WP_031940460.1 or WP_051918618.1 or WP_051919118.1

67. Glucosamine-1-phosphate N-acetyltransferase, EC 2.3.1.157
   Acetyl-CoA + D-Glucosamine 1-phosphate → N-Acetyl-D-glucosamine 1-phosphate + CoA + H+  (cytosol)
   Genes: WP_031940024.1

68. UDP-N-acetylglucosamine diphosphorylase, EC 2.7.7.23
   N-Acetyl-D-glucosamine 1-phosphate + H+ + UTP → Diphosphate + UDP-N-acetyl-D-glucosamine  (cytosol)
   Genes: WP_031940024.1

69. UDP-N-acetylglucosamine 1-carboxyvinyltransferase, EC 2.5.1.7
   Phosphoenolpyruvate + UDP-N-acetyl-D-glucosamine → Phosphate + UDP-N-acetyl-3-O-(1-carboxyvinyl)-D-glucosamine  (cytosol)
   Genes: WP_031938349.1

70. UDP-N-acetylenolpyruvoylglucosamine reductase, EC 1.3.1.98
   H+ + NADPH + UDP-N-acetyl-3-O-(1-carboxyvinyl)-D-glucosamine → NADP+ + UDP-N-acetylmuramate  (cytosol)
   Genes: WP_081880787.1

71. UDP-N-acetylmuramoyl-L-alanine synthetase, EC 6.3.2.8
   L-Alanine + ATP + UDP-N-acetylmuramate → ADP + H+ + Phosphate + UDP-N-acetylmuramoyl-L-alanine  (cytosol)
   Genes: WP_031937087.1

72. UDP-N-acetylmuramoyl-L-alanyl-D-glutamate synthetase, EC 6.3.2.9
   ATP + D-Glutamate + UDP-N-acetylmuramoyl-L-alanine → ADP + H+ + Phosphate + UDP-N-acetylmuramoyl-L-alanyl-D-glutamate  (cytosol)
   Genes: WP_081880568.1

73. UDP-N-acetylmuramoyl-L-alanyl-D-glutamyl-meso-2,6-diaminopimelate synthetase, EC 6.3.2.13
   Meso-2,6-Diaminoheptanedioate + ATP + UDP-N-acetylmuramoyl-L-alanyl-D-glutamate → ADP + H+ + Phosphate + UDP-N-acetylmuramoyl-L-alanyl-D-gamma-glutamyl-meso-2,6-diaminopimelate  (cytosol)
   Genes: WP_031939218.1 or WP_081880567.1

74. Alpha-D-glucose cytidylyltransferase, EC 2.7.7.33
   CTP + D-Glucose 1-phosphate + H+ ⇌ Diphosphate + CDP-glucose  (cytosol)

75. CDP glucose 4 6 dehydratase, EC 4.2.1.45
   CDP-glucose → H2O + CDP-4-dehydro-6-deoxy-D-glucose  (cytosol)

76. CDP 4 dehydro 6 deoxyglucose reductase
   H+ + NADH + CDP-4-dehydro-6-deoxy-D-glucose → H2O + NAD+ + CDP-4-dehydro-3-6-dideoxy-D-glucose  (cytosol)

77. CDP abequose synthase
   H+ + NADH + CDP-4-dehydro-3-6-dideoxy-D-glucose → NAD+ + CDP-abequose  (cytosol)

78. Glucose-1-phosphate thymidylyltransferase, EC 2.7.7.24
   DTTP + D-Glucose 1-phosphate + H+ → DTDPglucose + Diphosphate  (cytosol)
   Genes: WP_031939175.1

79. DTDPglucose 4,6-dehydratase, EC 4.2.1.46
   DTDPglucose → DTDP-4-dehydro-6-deoxy-D-glucose + H2O  (cytosol)
   Genes: WP_031939144.1 or WP_031939165.1 or WP_051918581.1

80. DTDP-4-dehydrorhamnose 3,5-epimerase, EC 5.1.3.13
   DTDP-4-dehydro-6-deoxy-D-glucose → DTDP-4-dehydro-6-deoxy-L-mannose  (cytosol)
   Genes: WP_031939176.1

81. DTDP-4-dehydrorhamnose reductase, EC 1.1.1.133
   DTDP-4-dehydro-6-deoxy-L-mannose + H+ + NADPH → DTDP-L-rhamnose + NADP+  (cytosol)
   Genes: WP_031937353.1

82. UTP-glucose-1-phosphate uridylyltransferase (irreversible), EC 2.7.7.9
   D-Glucose 1-phosphate + H+ + UTP → Diphosphate + UDPglucose  (cytosol)
   Genes: WP_031940650.1

83. UDPglucose 6-dehydrogenase, EC 1.1.1.22
   H2O + 2 NAD+ + UDPglucose → 3 H+ + 2 NADH + UDP-D-glucuronate  (cytosol)
   Genes: WP_081880611.1

84. Glutamine-fructose-6-phosphate transaminase, EC 2.6.1.16
   D-Fructose 6-phosphate + L-Glutamine → D-Glucosamine 6-phosphate + L-Glutamate  (cytosol)
   Genes: WP_031937534.1 or WP_031938691.1

85. Phosphoglucosamine mutase, EC 5.4.2.10
   D-Glucosamine 1-phosphate ⇌ D-Glucosamine 6-phosphate  (cytosol)

86. Glutamate racemase, EC 5.1.1.3
   D-Glutamate ⇌ L-Glutamate  (cytosol)
   Genes: WP_031937709.1

87. Myo-inositol 1-phosphatase, EC 3.1.3.25
   H2O + 1D-myo-Inositol 1-phosphate → Myo-Inositol + Phosphate  (cytosol)
   Genes: WP_031937983.1 or WP_051919144.1

88. O-antigen Acetyl-Transferase
   Acetyl-CoA + Undecaprenyl diphosphate galactose-rhamnose-mannose-abequose → CoA + Undecaprenyl diphosphate galactose-rhamnose-mannose-abequose-acetyl  (cytosol)

89. Undecaprenyl-diphosphatase
   H2O + Undecaprenyl diphosphate → H+ + Phosphate + Undecaprenyl phosphate  (cytosol)
   Genes: WP_031936884.1 or WP_051918471.1

90. GDP-mannose phyrophosphatase, EC 3.6.1.21
   GDP-D-mannose + H2O → GMP + 2 H+ + D-Mannose 1-phosphate  (cytosol)

91. Mannose-1-phosphate guanylyltransferase (GDP), EC 2.7.7.22
   GDP + H+ + D-Mannose 1-phosphate → GDP-D-mannose + Phosphate  (cytosol)
   Genes: WP_031937355.1

Subsystem: Cell Envelope Biosynthesis